L-isoleucine biosynthesis in Natrarchaeobaculum aegyptiacum

Class: Amino-acid biosynthesis. Proteins placed by automatic annotation (unreviewed entries).

Sub-pathway: L-isoleucine from 2-oxobutanoate
Step 1 of 4: acetolactate synthase (EC 2.2.1.6). Genes: B1756_01905 (A0A2Z2HPX8)
  2 pyruvate + H(+) = (2S)-2-acetolactate + CO2 [RHEA:25249]
Step 2 of 4: ketol-acid reductoisomerase (NADP(+)) (EC 1.1.1.86); ketol-acid reductoisomerase [NAD(P)(+)] (EC 1.1.1.383); ketol-acid reductoisomerase (NAD(+)) (EC 1.1.1.382). Genes: ilvC (B1756_01915, A0A2Z2HRG3)
  (2R)-2,3-dihydroxy-3-methylbutanoate + NADP(+) = (2S)-2-acetolactate + NADPH + H(+) [RHEA:22068]
  (2R,3R)-2,3-dihydroxy-3-methylpentanoate + NADP(+) = (S)-2-ethyl-2-hydroxy-3-oxobutanoate + NADPH + H(+) [RHEA:13493]
  (2R)-2,3-dihydroxy-3-methylbutanoate + NAD(+) = (2S)-2-acetolactate + NADH + H(+) [RHEA:30627]
Step 3 of 4: dihydroxy-acid dehydratase (EC 4.2.1.9). Genes: ilvD (B1756_01565, A0A2Z2HPS4)
  (2R,3R)-2,3-dihydroxy-3-methylpentanoate = (S)-3-methyl-2-oxopentanoate + H2O [RHEA:27694]
  (2R)-2,3-dihydroxy-3-methylbutanoate = 3-methyl-2-oxobutanoate + H2O [RHEA:24809]
Step 4 of 4: branched-chain-amino-acid transaminase (EC 2.6.1.42). Genes: ilvE (B1756_13195, A0A2Z2HTL7)
  L-isoleucine + 2-oxoglutarate = (S)-3-methyl-2-oxopentanoate + L-glutamate [RHEA:24801]
  L-valine + 2-oxoglutarate = 3-methyl-2-oxobutanoate + L-glutamate [RHEA:24813]
  L-leucine + 2-oxoglutarate = 4-methyl-2-oxopentanoate + L-glutamate [RHEA:18321]

Not placed at a step:
Other members. Genes: B1756_01910 (A0A2Z2HUD2)
